S-adenosyl-L-methionine biosynthesis in Oceanisphaera psychrotolerans

Class: Amino-acid biosynthesis. Proteins placed by automatic annotation (unreviewed entries).

Sub-pathway: S-adenosyl-L-methionine from L-methionine
Step 1 of 1: methionine adenosyltransferase (EC 2.5.1.6). Genes: metK (BFR47_01825, A0A1J4QF39)
  L-methionine + ATP + H2O = S-adenosyl-L-methionine + phosphate + diphosphate [RHEA:21080]
